Organism: Mycolicibacterium vanbaalenii PYR-1. Proteins placed by automatic annotation (unreviewed entries).

Other members. Genes: Mvan_2395 (A1T7Q9), Mvan_3140 (A1T9U2)

Pathway: phospholipid metabolism (lipid metabolism) in Mycolicibacterium vanbaalenii PYR-1.
